L-alanine degradation via dehydrogenase pathway in Streptomyces antimycoticus

Class: Amino-acid degradation. Proteins placed by automatic annotation (unreviewed entries).

Sub-pathway: NH(3) and pyruvate from L-alanine
Step 1 of 1: alanine dehydrogenase (EC 1.4.1.1). Genes: SANT12839_026330 (A0A4D4JY52)
  L-alanine + NAD(+) + H2O = pyruvate + NH4(+) + NADH + H(+) [RHEA:18405]
